Organism: Halomonas caseinilytica. Proteins placed by automatic annotation (unreviewed entries).

Sub-pathway: acetoacetate and fumarate from L-phenylalanine
Step 1 of 6: phenylalanine 4-monooxygenase (EC 1.14.16.1). Genes: SAMN05192556_104154 (A0A1M6U5U7)
  (6R)-L-erythro-5,6,7,8-tetrahydrobiopterin + L-phenylalanine + O2 = (4aS,6R)-4a-hydroxy-L-erythro-5,6,7,8-tetrahydrobiopterin + L-tyrosine [RHEA:20273]
Step 4 of 6: homogentisate 1,2-dioxygenase (EC 1.13.11.5). Genes: hmgA (SAMN05192556_10673, A0A1M6W7S9)
  homogentisate + O2 = 4-maleylacetoacetate + H(+) [RHEA:15449]

Pathway: L-phenylalanine degradation (amino-acid degradation) in Halomonas caseinilytica.
